DUMP biosynthesis in Cellulomonas carbonis T26

Class: Pyrimidine metabolism. Proteins placed by automatic annotation (unreviewed entries).

Sub-pathway: dUMP from dCTP
Step 1 of 1: dCTP deaminase (dUMP-forming) (EC 3.5.4.30). Genes: dcd (N868_08695, A0A0A0BSG2)
  dCTP + 2 H2O = dUMP + NH4(+) + diphosphate [RHEA:19205]

Sub-pathway: dUMP from dCTP (dUTP route)
Step 2 of 2: dUTP diphosphatase (EC 3.6.1.23). Genes: dut (N868_09930, A0A0A0BXC7)
  dUTP + H2O = dUMP + diphosphate + H(+) [RHEA:10248]
